Lipoic acid metabolism - Catenulispora acidiphila
KEGG pathway cai00785
Organism: Catenulispora acidiphila (Prokaryotes > Bacteria > Actinomycetota > Catenulispora)
The steps and any description are KEGG's general ones. This genome's genes are matched to them by orthology.
Class: Metabolism > Metabolism of cofactors and vitamins

Pyruvate oxidation, pyruvate => acetyl-CoA (module M00307, complete in this genome)
1) Pyruvate + Thiamin diphosphate => 2-(alpha-Hydroxyethyl)thiamine diphosphate. Pyruvate + Thiamin diphosphate <=> 2-(alpha-Hydroxyethyl)thiamine diphosphate + CO2 (R00014, EC 1.2.4.1). Catalysed by pyruvate dehydrogenase E1 component: Caci_1557, Caci_5230.
2) 2-(alpha-Hydroxyethyl)thiamine diphosphate + Enzyme N6-(lipoyl)lysine <=> [Dihydrolipoyllysine-residue acetyltransferase] S-acetyldihydrolipoyllysine + Thiamin diphosphate (R03270, EC 1.2.4.1). Catalysed by pyruvate dehydrogenase E1 component: Caci_1557, Caci_5230.
3) [Dihydrolipoyllysine-residue acetyltransferase] S-acetyldihydrolipoyllysine => Acetyl-CoA + Enzyme N6-(dihydrolipoyl)lysine. Acetyl-CoA + Enzyme N6-(dihydrolipoyl)lysine <=> CoA + [Dihydrolipoyllysine-residue acetyltransferase] S-acetyldihydrolipoyllysine (R02569, EC 2.3.1.12). Catalysed by pyruvate dehydrogenase E2 component (dihydrolipoyllysine-residue acetyltransferase): Caci_1829.
Alternative to steps 1-3: Pyruvate => Acetyl-CoA. Pyruvate + CoA + NAD+ <=> Acetyl-CoA + CO2 + NADH + H+ (R00209, EC 1.2.1.104). Catalysed by pyruvate dehydrogenase E1 component: Caci_1557, Caci_5230; dihydrolipoyl dehydrogenase: Caci_1830, Caci_2479; pyruvate dehydrogenase E2 component (dihydrolipoyllysine-residue acetyltransferase): Caci_1829.
4) Enzyme N6-(dihydrolipoyl)lysine <=> Enzyme N6-(lipoyl)lysine. Enzyme N6-(dihydrolipoyl)lysine + NAD+ <=> Enzyme N6-(lipoyl)lysine + NADH + H+ (R07618, EC 1.8.1.4). Catalysed by dihydrolipoyl dehydrogenase: Caci_1830, Caci_2479.

Lipoic acid biosynthesis, plants and bacteria, octanoyl-ACP => dihydrolipoyl-E2/H (module M00881, complete in this genome)
1) Octanoyl-[acp] => [Lipoyl-carrier protein E2]-N6-octanoyl-L-lysine. Octanoyl-[acp] + Lipoyl-carrier protein E2 <=> [Lipoyl-carrier protein E2]-N6-octanoyl-L-lysine + Acyl-carrier protein (R12427, EC 2.3.1.181). Catalysed by lipoyl(octanoyl) transferase: Caci_7404.
2) [Lipoyl-carrier protein E2]-N6-octanoyl-L-lysine => Enzyme N6-(dihydrolipoyl)lysine. [Lipoyl-carrier protein E2]-N6-octanoyl-L-lysine + [Fe-S] cluster scaffold protein carrying a [4Fe-4S]2+ cluster + 2 S-Adenosyl-L-methionine + 2 Reduced [2Fe-2S] ferredoxin + 8 H+ <=> Enzyme N6-(dihydrolipoyl)lysine + [Fe-S] cluster scaffold protein + 2 Hydrogen sulfide + 4 Fe2+ + 2 L-Methionine + 2 5'-Deoxyadenosine + 2 Oxidized [2Fe-2S] ferredoxin (R12423, EC 2.8.1.8). Catalysed by lipoyl synthase: Caci_7406.
3) From the substrate of step 1: Octanoyl-[acp] => [Glycine cleavage system H]-N6-octanoyl-L-lysine. Octanoyl-[acp] + Glycine cleavage system H <=> [Glycine cleavage system H]-N6-octanoyl-L-lysine + Acyl-carrier protein (R12428, EC 2.3.1.181). Catalysed by lipoyl(octanoyl) transferase: Caci_7404.
4) [Glycine cleavage system H]-N6-octanoyl-L-lysine => Dihydrolipoylprotein. [Glycine cleavage system H]-N6-octanoyl-L-lysine + [Fe-S] cluster scaffold protein carrying a [4Fe-4S]2+ cluster + 2 S-Adenosyl-L-methionine + 2 Reduced [2Fe-2S] ferredoxin + 8 H+ <=> Dihydrolipoylprotein + [Fe-S] cluster scaffold protein + 2 Hydrogen sulfide + 4 Fe2+ + 2 L-Methionine + 2 5'-Deoxyadenosine + 2 Oxidized [2Fe-2S] ferredoxin (R12424, EC 2.8.1.8). Catalysed by lipoyl synthase: Caci_7406.

Glycine cleavage system (module M00621, complete in this genome)
1) Glycine + Lipoylprotein <=> [Protein]-S8-aminomethyldihydrolipoyllysine + CO2 (R03425, EC 1.4.4.2). Catalysed by glycine cleavage system P protein (glycine dehydrogenase): Caci_4780; glycine cleavage system P protein (glycine dehydrogenase) subunit 1: Caci_2032; glycine cleavage system P protein (glycine dehydrogenase) subunit 2: Caci_2033.
2) [Protein]-S8-aminomethyldihydrolipoyllysine + Tetrahydrofolate <=> Dihydrolipoylprotein + 5,10-Methylenetetrahydrofolate + Ammonia (R04125, EC 2.1.2.10). Catalysed by glycine cleavage system T protein (aminomethyltransferase): Caci_1835.
3) Dihydrolipoylprotein <=> Lipoylprotein. Dihydrolipoylprotein + NAD+ <=> Lipoylprotein + NADH + H+ (R03815, EC 1.8.1.4). Catalysed by dihydrolipoyl dehydrogenase: Caci_1830, Caci_2479.
4) From the substrate of step 2: Glycine + Tetrahydrofolate => Ammonia + 5,10-Methylenetetrahydrofolate. Glycine + Tetrahydrofolate + NAD+ <=> 5,10-Methylenetetrahydrofolate + Ammonia + CO2 + NADH + H+ (R01221, EC 1.4.1.27). Catalysed by glycine cleavage system P protein (glycine dehydrogenase): Caci_4780; glycine cleavage system P protein (glycine dehydrogenase) subunit 1: Caci_2032; glycine cleavage system P protein (glycine dehydrogenase) subunit 2: Caci_2033; dihydrolipoyl dehydrogenase: Caci_1830, Caci_2479; glycine cleavage system T protein (aminomethyltransferase): Caci_1835; glycine cleavage system H protein: Caci_3127.

Further reactions
Links Enzyme N6-(dihydrolipoyl)lysine + 2-Methylpropanoyl-CoA and [Dihydrolipoyllysine-residue (2-methylpropanoyl)transferase] S-(2-methylpropanoyl)dihydrolipoyllysine. 2-Methylpropanoyl-CoA + Enzyme N6-(dihydrolipoyl)lysine <=> CoA + [Dihydrolipoyllysine-residue (2-methylpropanoyl)transferase] S-(2-methylpropanoyl)dihydrolipoyllysine (R02662, EC 2.3.1.168). Catalysed by 2-oxoisovalerate dehydrogenase E2 component (dihydrolipoyl transacylase): Caci_0091, Caci_6169.
Links Enzyme N6-(dihydrolipoyl)lysine + (S)-2-Methylbutanoyl-CoA and [Dihydrolipoyllysine-residue (2-methylpropanoyl)transferase] S-(2-methylbutanoyl)dihydrolipoyllysine. (S)-2-Methylbutanoyl-CoA + Enzyme N6-(dihydrolipoyl)lysine <=> CoA + [Dihydrolipoyllysine-residue (2-methylpropanoyl)transferase] S-(2-methylbutanoyl)dihydrolipoyllysine (R03174, EC 2.3.1.168). Catalysed by 2-oxoisovalerate dehydrogenase E2 component (dihydrolipoyl transacylase): Caci_0091, Caci_6169.
Links Enzyme N6-(dihydrolipoyl)lysine + 3-Methylbutanoyl-CoA and [Dihydrolipoyllysine-residue (2-methylpropanoyl)transferase] S-(3-methylbutanoyl)dihydrolipoyllysine. 3-Methylbutanoyl-CoA + Enzyme N6-(dihydrolipoyl)lysine <=> CoA + [Dihydrolipoyllysine-residue (2-methylpropanoyl)transferase] S-(3-methylbutanoyl)dihydrolipoyllysine (R04097, EC 2.3.1.168). Catalysed by 2-oxoisovalerate dehydrogenase E2 component (dihydrolipoyl transacylase): Caci_0091, Caci_6169.
2-Oxoglutarate + Thiamin diphosphate => 3-Carboxy-1-hydroxypropyl-ThPP. 2-Oxoglutarate + Thiamin diphosphate <=> 3-Carboxy-1-hydroxypropyl-ThPP + CO2 (R00621, EC 1.2.4.2). Catalysed by multifunctional 2-oxoglutarate metabolism enzyme: Caci_7565.
3-Carboxy-1-hydroxypropyl-ThPP + Enzyme N6-(lipoyl)lysine <=> [Dihydrolipoyllysine-residue succinyltransferase] S-succinyldihydrolipoyllysine + Thiamin diphosphate (R03316, EC 1.2.4.2). Catalysed by multifunctional 2-oxoglutarate metabolism enzyme: Caci_7565.
Links Thiamin diphosphate + 3-Methyl-2-oxobutanoic acid and 2-Methyl-1-hydroxypropyl-ThPP. 3-Methyl-2-oxobutanoic acid + Thiamin diphosphate <=> 2-Methyl-1-hydroxypropyl-ThPP + CO2 (R07599, EC 1.2.4.4). Catalysed by 2-oxoisovalerate dehydrogenase E1 component subunit alpha: Caci_0093, Caci_6171; 2-oxoisovalerate dehydrogenase E1 component subunit beta: Caci_0092, Caci_6170.
Links 2-Methyl-1-hydroxypropyl-ThPP + Enzyme N6-(lipoyl)lysine and Thiamin diphosphate + [Dihydrolipoyllysine-residue (2-methylpropanoyl)transferase] S-(2-methylpropanoyl)dihydrolipoyllysine. 2-Methyl-1-hydroxypropyl-ThPP + Enzyme N6-(lipoyl)lysine <=> [Dihydrolipoyllysine-residue (2-methylpropanoyl)transferase] S-(2-methylpropanoyl)dihydrolipoyllysine + Thiamin diphosphate (R07600, EC 1.2.4.4). Catalysed by 2-oxoisovalerate dehydrogenase E1 component subunit alpha: Caci_0093, Caci_6171; 2-oxoisovalerate dehydrogenase E1 component subunit beta: Caci_0092, Caci_6170.
Links Thiamin diphosphate + 4-Methyl-2-oxopentanoate and 3-Methyl-1-hydroxybutyl-ThPP. 4-Methyl-2-oxopentanoate + Thiamin diphosphate <=> 3-Methyl-1-hydroxybutyl-ThPP + CO2 (R07601, EC 1.2.4.4). Catalysed by 2-oxoisovalerate dehydrogenase E1 component subunit alpha: Caci_0093, Caci_6171; 2-oxoisovalerate dehydrogenase E1 component subunit beta: Caci_0092, Caci_6170.
Links 3-Methyl-1-hydroxybutyl-ThPP + Enzyme N6-(lipoyl)lysine and Thiamin diphosphate + [Dihydrolipoyllysine-residue (2-methylpropanoyl)transferase] S-(3-methylbutanoyl)dihydrolipoyllysine. 3-Methyl-1-hydroxybutyl-ThPP + Enzyme N6-(lipoyl)lysine <=> [Dihydrolipoyllysine-residue (2-methylpropanoyl)transferase] S-(3-methylbutanoyl)dihydrolipoyllysine + Thiamin diphosphate (R07602, EC 1.2.4.4). Catalysed by 2-oxoisovalerate dehydrogenase E1 component subunit alpha: Caci_0093, Caci_6171; 2-oxoisovalerate dehydrogenase E1 component subunit beta: Caci_0092, Caci_6170.
Links Thiamin diphosphate + (S)-3-Methyl-2-oxopentanoic acid and 2-Methyl-1-hydroxybutyl-ThPP. (S)-3-Methyl-2-oxopentanoic acid + Thiamin diphosphate <=> 2-Methyl-1-hydroxybutyl-ThPP + CO2 (R07603, EC 1.2.4.4). Catalysed by 2-oxoisovalerate dehydrogenase E1 component subunit alpha: Caci_0093, Caci_6171; 2-oxoisovalerate dehydrogenase E1 component subunit beta: Caci_0092, Caci_6170.
Links 2-Methyl-1-hydroxybutyl-ThPP + Enzyme N6-(lipoyl)lysine and Thiamin diphosphate + [Dihydrolipoyllysine-residue (2-methylpropanoyl)transferase] S-(2-methylbutanoyl)dihydrolipoyllysine. 2-Methyl-1-hydroxybutyl-ThPP + Enzyme N6-(lipoyl)lysine <=> [Dihydrolipoyllysine-residue (2-methylpropanoyl)transferase] S-(2-methylbutanoyl)dihydrolipoyllysine + Thiamin diphosphate (R07604, EC 1.2.4.4). Catalysed by 2-oxoisovalerate dehydrogenase E1 component subunit alpha: Caci_0093, Caci_6171; 2-oxoisovalerate dehydrogenase E1 component subunit beta: Caci_0092, Caci_6170.
[Dihydrolipoyllysine-residue succinyltransferase] S-glutaryldihydrolipoyllysine => Enzyme N6-(dihydrolipoyl)lysine + Glutaryl-CoA. Glutaryl-CoA + Enzyme N6-(dihydrolipoyl)lysine <=> CoA + [Dihydrolipoyllysine-residue succinyltransferase] S-glutaryldihydrolipoyllysine (R02571, EC 2.3.1.61). Catalysed by 2-oxoglutarate dehydrogenase E2 component (dihydrolipoamide succinyltransferase): Caci_5067.
[Dihydrolipoyllysine-residue succinyltransferase] S-succinyldihydrolipoyllysine => Succinyl-CoA + Enzyme N6-(dihydrolipoyl)lysine. Succinyl-CoA + Enzyme N6-(dihydrolipoyl)lysine <=> CoA + [Dihydrolipoyllysine-residue succinyltransferase] S-succinyldihydrolipoyllysine (R02570, EC 2.3.1.61). Catalysed by 2-oxoglutarate dehydrogenase E2 component (dihydrolipoamide succinyltransferase): Caci_5067; multifunctional 2-oxoglutarate metabolism enzyme: Caci_7565.

Modules complete in this genome
Glycine cleavage system (M00621)
Pyruvate oxidation, pyruvate => acetyl-CoA (M00307)
Lipoic acid biosynthesis, plants and bacteria, octanoyl-ACP => dihydrolipoyl-E2/H (M00881)
